Bile acid metabolism in Coprococcus comes ATCC 27758
Subsystem of AGORA2 Coprococcus comes ATCC 27758, a genome-scale metabolic model of Coprococcus comes ATCC 27758, version 2.01. It holds 5 reactions and 2 genes.

1. Glycochenodeoxycholate hydrolysis by bile salt hydrolase (EC 3.5.1.24) (GCDCHOLBHSe)
   glycochenodeoxycholate + H2O → chenodeoxycholate + Glycine + H+  (extracellular space)
   Genes: 470146.3.1411.peg

2. Glycocholate hydrolysis by bile salt hydrolase (EC 3.5.1.24) (GCHOLBHSe)
   glycocholate + H2O → Cholate + Glycine + H+  (extracellular space)
   Genes: 470146.3.1411.peg

3. 12-alpha hydroxysteroid dehydrogenase, NAD+ dependent, cholate specific (12aHSDHe)
   Cholate [extracellular space] + NAD+ [cytosol] ⇌ 12-Dehydrocholate [extracellular space] + H+ [cytosol] + NADH [cytosol]
   Genes: 470146.3.peg.1462

4. Taurochenodeoxycholate hydrolysis by bile salt hydrolase (EC 3.5.1.24, EC 3.5.1.74) (TCDCHOLBHSe)
   H2O + taurochenodeoxycholate → chenodeoxycholate + H+ + Taurine  (extracellular space)
   Genes: 470146.3.1411.peg

5. Taurocholate hydrolysis by bile salt hydrolase (EC 3.5.1.24) (TCHOLBHSe)
   H2O + taurocholate → Cholate + H+ + Taurine  (extracellular space)
   Genes: 470146.3.1411.peg

Genes: 470146.3.peg.1462, 470146.3.1411.peg